Organism: Halomonas nitroreducens. Proteins placed by automatic annotation (unreviewed entries).

Member: carnitine 3-dehydrogenase (EC 1.1.1.108). Genes: EKG36_02925 (A0A431V7X3)
  carnitine + NAD(+) = 3-dehydrocarnitine + NADH + H(+) [RHEA:19265]

Pathway: carnitine metabolism (amine and polyamine metabolism) in Halomonas nitroreducens.
